Organism: Mus musculus
Source: Rat Genome Database disease ontology annotations
Evidence codes: ISO sequence orthology

Genes annotated directly (1):
- Dnal4 (dynein, axonemal, light chain 4): ISO from ClinVar; ISO from OMIM

Disease: mirror movements 3
A congenital mirror movement disorder that has material basis in homozygous mutation in the DNAL4 gene on chromosome 22q13.
Identifier: DOID:0070639
Synonyms: MRMV3
Parent terms: is a autosomal recessive disease; is a congenital mirror movement disorder; is a Dyskinesias
